Organism: Apilactobacillus bombintestini. Proteins placed by automatic annotation (unreviewed entries).

Sub-pathway: UDP from UMP (UMPK route)
Step 1 of 1: UMP kinase (EC 2.7.4.22). Genes: pyrH (D7I45_02905, A0A387AZN8)
  UMP + ATP = UDP + ADP [RHEA:24400]

Sub-pathway: CTP from UDP
Step 2 of 2: CTP synthase (glutamine hydrolyzing) (EC 6.3.4.2). Genes: pyrG (D7I45_05470, A0A387AQA5)
  UTP + L-glutamine + ATP + H2O = CTP + L-glutamate + ADP + phosphate + 2 H(+) [RHEA:26426]
  UTP + NH4(+) + ATP = CTP + ADP + phosphate + 2 H(+) [RHEA:16597]
  L-glutamine + H2O = L-glutamate + NH4(+) [RHEA:15889]

Pathway: CTP biosynthesis via de novo pathway (pyrimidine metabolism) in Apilactobacillus bombintestini.
